phaeogem Schizocladia ischiensis: heme b biosynthesis I (aerobic)
Organism: Schizocladia ischiensis
4 reactions and 13 genes.

1. Protoporphyrin ferro-lyase (PROTOHEMEFERROCHELAT-RXN)
   protoheme + 2 H+ <=> protoporphyrin IX + Fe2+  (cytosol)
   Genes: (S_ischiensis_contig91_20893_1 and S_ischiensis_contig2_5444_1 and S_ischiensis_contig2_5445_1) or (S_ischiensis_contig31_10045_1) or (S_ischiensis_contig2_5444_1) or (S_ischiensis_contig2_5444_1 and S_ischiensis_contig2_5445_1) or (S_ischiensis_contig15_3570_1) or (S_ischiensis_contig91_20893_1) or (S_ischiensis_contig2_5445_1)

2. Uroporphyrinogen-III carboxy-lyase (UROGENDECARBOX-RXN)
   uroporphyrinogen-III + 4 H+ => coproporphyrinogen III + 4 CO2  (cytosol)
   Genes: (S_ischiensis_contig54_15216_1) or (S_ischiensis_contig85_20169_1) or (S_ischiensis_contig54_15222_1) or (S_ischiensis_contig7_18147_1)

3. Coproporphyrinogen:oxygen oxidoreductase(decarboxylating) (RXN0-1461)
   coproporphyrinogen III + dioxygen + 2 H+ => protoporphyrinogen IX + 2 CO2 + 2 H2O  (cytosol)
   Genes: (S_ischiensis_contig46_13508_1) or (S_ischiensis_contig84_20049_1)

4. Protoporphyrinogen-IX:oxygen oxidoreductase (PROTOPORGENOXI-RXN)
   protoporphyrinogen IX + 3 dioxygen => protoporphyrin IX + 3 hydrogen peroxide  (cytosol)
   Genes: (S_ischiensis_contig13_2971_1) or (S_ischiensis_contig89_20356_1)